Organism: Curtobacterium flaccumfaciens. Proteins placed by automatic annotation (unreviewed entries).

Sub-pathway: L-seryl-tRNA(Sec) from L-serine and tRNA(Sec)
Step 1 of 1: serine--tRNA ligase (EC 6.1.1.11). Genes: serS (EDF64_10770, A0A4V3BKP4)
  tRNA(Sec) + L-serine + ATP = L-seryl-tRNA(Sec) + AMP + diphosphate + H(+) [RHEA:42580]
  tRNA(Ser) + L-serine + ATP = L-seryl-tRNA(Ser) + AMP + diphosphate + H(+) [RHEA:12292]

Pathway: selenocysteinyl-tRNA(Sec) biosynthesis (aminoacyl-trna biosynthesis) in Curtobacterium flaccumfaciens.
